Clusters of the STRING functional association network
Organism: Xenorhabdus nematophila ATCC 19061
Each line gives the genes, then the name.

XNC1_RS06380, XNC1_1488, yeiB, yebZ, copC, XNC1_1922 -> Mixed, incl. Copper transport protein C/D, and Uncharacterised MFS-type transporter YbfB
XNC1_2203, XNC1_2205, XNC1_RS09315, XNC1_RS09320, XNC1_RS09325 -> Mixed, incl. Secretion
hemY, hemX, XNC1_RS02640, sdhE, dsbC, XNC1_RS05400, ypjD, ecfD, rlpB, rnt, lolB, yeaY, dsbB, nlpB, gcvR, zipA, smpA, yfhD, XNC1_RS13935, hisS, XNC1_RS13945, yfgL, XNC1_3321, dipZ, yafS, ecfK, imp, surA, pdxA, ksgA, apaG, apaH, ubiK, dsbA -> Mixed, incl. Gram-negative-bacterium-type cell outer membrane assembly, and Thioredoxin, conserved site
XNC1_RS02640, dsbC, ecfD, rlpB, dsbB, nlpB, smpA, yfgL, dipZ, ecfK, imp, surA, pdxA, ksgA, apaG, apaH, dsbA -> Gram-negative-bacterium-type cell outer membrane assembly, and Thioredoxin, conserved site
XNC1_RS02640, dsbC, ecfD, rlpB, dsbB, nlpB, smpA, yfgL, dipZ, ecfK, imp, dsbA -> Gram-negative-bacterium-type cell outer membrane assembly, and Thioredoxin, conserved site
ecfD, nlpB, smpA, yfgL, ecfK -> Protein insertion into membrane
surA, pdxA, ksgA, apaG, apaH -> Mixed, incl. Protein stabilization, and Cobalt ion binding
rplC, rplW, rplV, rpmC, rplM, rplJ -> Mixed, incl. Nucleotide-binding alpha-beta plait domain superfamily, and Methylation
hemY, hemX, sdhE, XNC1_RS05400, ypjD, rnt, lolB, yeaY, gcvR, zipA, yfhD, yafS, ubiK -> Mostly uncharacterized, incl. Methyltransferase domain, and CNNM, transmembrane domain
hemY, hemX, sdhE, rnt, lolB, zipA, yfhD -> Mixed, incl. Lipoprotein localisation LolA/LolB/LppX, and Carbon-oxygen lyase activity, acting on polysaccharides
XNC1_RS05400, ypjD, yeaY, gcvR, yafS, ubiK -> Mixed, incl. Methyltransferase domain, and CNNM, transmembrane domain
dam, metJ, XNC1_0226, yifE, XNC1_RS01805, nlpI, rraB, mutH, ybeD, fldA, ybfE, seqA, proQ, prc, fadR, yfbV, dam-2, yejM, XNC1_RS13150, yejK, dedD, yfcN, sixA, XNC1_3193, syd, slyX, yihI, yiiD, dtd -> Mostly uncharacterized, incl. Adenine modification methylase, M.EcoRV-type, and Single-stranded RNA binding
dam, metJ, XNC1_0226, yifE, nlpI, rraB, mutH, ybeD, fldA, ybfE, seqA, proQ, prc, fadR, yfbV, dam-2, yejM, XNC1_RS13150, yejK, dedD, yfcN, syd, slyX, yihI -> Mostly uncharacterized, incl. Adenine modification methylase, M.EcoRV-type, and Single-stranded RNA binding
nlpI, rraB, mutH, ybeD, seqA, proQ, prc, fadR, yfbV, yejM, XNC1_RS13150, yejK, dedD, yfcN, syd, slyX, yihI -> Mixed, incl. Single-stranded RNA binding, and Enzyme regulator activity
rraB, mutH, seqA, fadR, yfbV, yejM, XNC1_RS13150, yejK, yfcN, syd, slyX, yihI -> Mixed, incl. Enzyme regulator activity, and Gluconokinase activity
rraB, mutH, seqA, fadR, yfbV, syd, yihI -> Mixed, incl. Nuclease inhibitor activity, and Negative regulation of DNA replication
XNC1_RS10075, XNC1_RS21415, XNC1_2411, lapB, lapA -> Mixed, incl. LapB, rubredoxin metal binding domain, and Transposase, Synechocystis PCC 6803
XNC1_RS01610, cyaA, XNC1_RS21140, alaS, XNC1_RS09605, XNC1_RS09705, XNC1_RS13895, hepA, yqiA, cpdA, crp, XNC1_RS18750 -> Mixed, incl. RmlC-like jelly roll fold, and DHHA1 domain
XNC1_RS01610, XNC1_RS21140, alaS, XNC1_RS09605, XNC1_RS13895, hepA -> Mixed, incl. DHHA1 domain, and Ureohydrolase domain superfamily
yhhQ, grxA, XNC1_1529, XNC1_RS24520, XNC1_RS24525, XNC1_RS06565, ybjF, ybjE, XNC1_RS24670, XNC1_RS08435, rnb -> Mixed, incl. Protein of unknown function DUF1418, and Glutaredoxin
yhhQ, grxA, ybjE, XNC1_RS24670, XNC1_RS08435 -> Mixed, incl. Glutaredoxin, and Queuosine salvage
XNC1_1529, XNC1_RS24520, XNC1_RS24525, XNC1_RS06565, ybjF -> Protein of unknown function DUF1418, and Regulation of cell growth
XNC1_RS13055, yggH, mutY, XNC1_RS13070, mltC -> Mixed, incl. NUDIX domain, and Putative methyltransferase
hfq, dcp, XNC1_0617, nfi, XNC1_RS02675, hupA, XNC1_RS02685, zapA, XNC1_RS04675, pepP, csrA, ybhK, ihfB, ihfA, slyA -> Mixed, incl. Histone-like DNA-binding protein, and Peptidase M3A/M3B
hfq, csrA, ihfB, ihfA, slyA -> Translation regulation, and LSM domain superfamily
dcp, XNC1_0617, nfi, XNC1_RS02675, hupA, XNC1_RS02685 -> Mixed, incl. Peptidase M3A/M3B, and Histone-like DNA-binding protein
XNC1_RS00585, waaA, lpxH, lpxC, msbA, lpxK, XNC1_RS06745, kdsB, lpxL, XNC1_RS07625, kdsA, lpxM, tilS, XNC1_3989, lpxB, lpxA, fabZ, lpxD, skp, ecfE, cdsA, ispU, XNC1_4002, ptsP, yrbA, mlaB, yrbC, yrbD, yrbE, yrbF, yrbG, yrbH, kdsC, lptC, yhbN, yhbG, yhbH, ptsN, rapZ, npr, yjgQ, yjgP -> Mixed, incl. Lipopolysaccharide biosynthesis, and Lipid transport
XNC1_RS00585, waaA, lpxH, lpxC, msbA, lpxK, XNC1_RS06745, kdsB, lpxL, XNC1_RS07625, kdsA, lpxM, tilS, XNC1_3989, lpxB, lpxA, fabZ, lpxD, skp, ecfE, cdsA, ispU, XNC1_4002, yrbH, kdsC -> Lipopolysaccharide biosynthesis, and PP-loop family
XNC1_RS00585, waaA, lpxH, lpxC, msbA, lpxK, XNC1_RS06745, kdsB, lpxL, XNC1_RS07625, kdsA, lpxM, lpxB, lpxA, fabZ, lpxD, yrbH, kdsC -> Lipopolysaccharide biosynthesis, and FabA-like domain
XNC1_RS00585, waaA, lpxH, lpxC, lpxK, kdsB, kdsA, lpxB, lpxA, fabZ, lpxD, yrbH, kdsC -> Lipopolysaccharide biosynthesis
XNC1_RS00585, lpxH, lpxC, lpxB, lpxA, fabZ, lpxD -> Lipid A biosynthesis
waaA, lpxK, kdsB, kdsA, yrbH, kdsC -> Lipopolysaccharide biosynthesis, and SIS domain
rplQ, rpsF, rpsR, rplI, rplU, rpmA, rplS -> Structural constituent of ribosome
skp, ecfE, cdsA, ispU, XNC1_4002 -> Mixed, incl. Protein stabilization, and Peptidase M50
ptsP, yrbA, mlaB, yrbC, yrbD, yrbE, yrbF, yrbG, lptC, yhbN, yhbG, yhbH, ptsN, rapZ, npr, yjgQ, yjgP -> Mixed, incl. Lipid transport, and Permease LptG/LptF-related
yrbA, mlaB, yrbC, yrbD, yrbE, yrbF, yrbG, lptC, yhbN, yhbG, yjgQ, yjgP -> Lipid transport, and Permease LptG/LptF-related
mlaB, yrbC, yrbD, yrbE, yrbF -> Phospholipid transport
lptC, yhbN, yhbG, yjgQ, yjgP -> Permease LptG/LptF-related, and Lipopolysaccharide transport
ptsP, yhbH, ptsN, rapZ, npr -> Import across plasma membrane, and Cytosolic ribosome
btuB, fhuF, ybgC, tolQ, tolR, tolA, tolB, pal, ybgF, ompA, tonB, XNC1_2714, XNC1_RS23270, XNC1_2717, lolE, lolD, lolC, exbB, exbD -> Mixed, incl. Lipoprotein transport, and Biopolymer transport protein ExbD/TolR
